Glycolysis in Candidatus Amoebophilus asiaticus 5a2

Genome GCF_000020565.1 (Bacteroidota); 8 of 18 orthologous groups present.

- Pgi, Glucose-6-phosphate isomerase (COG0166; EC 5.3.1.9): AASI_RS05450 (WP_012473169.1, 328 aa)
- FbaB, Fructose bisphosphate aldolase, class IA (COG1830; EC 4.1.2.13): AASI_RS07335 (WP_012473461.1, 352 aa)
- TpiA, Triosephosphate isomerase (COG0149; EC 5.3.1.1): AASI_RS01205 (WP_044282719.1, 253 aa)
- GapA, Glyceraldehyde-3-phosphate dehydrogenase (COG0057; EC 1.2.1.12): AASI_RS05465 (WP_012473173.1, 331 aa)
- Pgk, 3-phosphoglycerate kinase (COG0126; EC 2.7.2.3): AASI_RS03800 (WP_044282995.1, 400 aa)
- GpmI, Phosphoglycerate mutase, BPG-independent (COG0696; EC 5.4.2.12): AASI_RS01425 (WP_012472488.1, 507 aa)
- Eno, Enolase (COG0148; EC 4.2.1.11): AASI_RS00730 (WP_012472363.1, 427 aa)
- PykF, Pyruvate kinase (COG0469; EC 2.7.1.40): AASI_RS06195 (WP_012473290.1, 481 aa), AASI_RS07275 (WP_044282910.1, 475 aa)
Not found in this genome: Glk (COG0837), Hxk (COG5026), OxdD (COG2140), PfkA (COG0205), RbsK (COG0524), Pfk2 (COG4809), Fba (COG0191), Fba1 (COG3588), GpmA (COG0588), ApgM (COG3635)
